Vitamin B6 metabolism - Streptomyces viridosporus
KEGG pathway svd00750
Organism: Streptomyces viridosporus (Prokaryotes > Bacteria > Actinomycetota > Streptomyces)
Projected from a reference pathway through KEGG orthologs, so not all of it need apply to this organism.
Class: Metabolism > Metabolism of cofactors and vitamins

## Reactions
- 2-Oxo-3-hydroxy-4-phosphobutanoate <=> O-Phospho-4-hydroxy-L-threonine. O-Phospho-4-hydroxy-L-threonine + 2-Oxoglutarate <=> 2-Oxo-3-hydroxy-4-phosphobutanoate + L-Glutamate (R05085, EC 2.6.1.52). Catalysed by phosphoserine aminotransferase: serC (CP969_17845).
- Pyridoxine phosphate => Pyridoxal phosphate. Pyridoxine phosphate + Oxygen <=> Hydrogen peroxide + Pyridoxal phosphate (R00278, EC 1.4.3.5). Catalysed by pyridoxamine 5'-phosphate oxidase: CP969_17615, pdxH (CP969_17745).
- D-Ribose 5-phosphate + D-Glyceraldehyde 3-phosphate + L-Glutamine => Pyridoxal phosphate. D-Ribose 5-phosphate + D-Glyceraldehyde 3-phosphate + L-Glutamine <=> Pyridoxal phosphate + L-Glutamate + 3 H2O + Orthophosphate (R10089, EC 4.3.3.6). Catalysed by pyridoxal 5'-phosphate synthase pdxS subunit: pdxS (CP969_08550); pyridoxal 5'-phosphate synthase pdxT subunit: pdxT (CP969_08545).
- O-Phospho-4-hydroxy-L-threonine => 4-Hydroxy-L-threonine. O-Phospho-4-hydroxy-L-threonine + H2O <=> 4-Hydroxy-L-threonine + Orthophosphate (R05086, EC 4.2.3.1). Catalysed by threonine synthase: CP969_25930, CP969_18185.
- Pyridoxine <=> Pyridoxal. Pyridoxine + NADP+ <=> Pyridoxal + NADPH + H+ (R01708, EC 1.1.1.65). Catalysed by pyridoxine 4-dehydrogenase: CP969_18050.
- Pyridoxine <=> Pyridoxal. Pyridoxine + Oxygen <=> Pyridoxal + Hydrogen peroxide (R01711, EC 1.4.3.5). Catalysed by pyridoxamine 5'-phosphate oxidase: CP969_17615, pdxH.
- Pyridoxamine phosphate => Pyridoxal phosphate. Pyridoxamine phosphate + H2O + Oxygen <=> Pyridoxal phosphate + Ammonia + Hydrogen peroxide (R00277, EC 1.4.3.5). Catalysed by pyridoxamine 5'-phosphate oxidase: CP969_17615, pdxH.
- Pyridoxamine <=> Pyridoxal. Pyridoxamine + H2O + Oxygen <=> Pyridoxal + Ammonia + Hydrogen peroxide (R01710, EC 1.4.3.5). Catalysed by pyridoxamine 5'-phosphate oxidase: CP969_17615, pdxH.

## Modules complete in this genome
- Pyridoxal phosphate biosynthesis, R5P + glyceraldehyde-3P + glutamine => pyridoxal-P (M00916)
